AMPK signaling pathway - Prionailurus bengalensis (leopard cat)
KEGG pathway pbg04152
Organism: Prionailurus bengalensis (leopard cat) (Eukaryotes > Animals > Mammals > Carnivora)
Genes are placed on KEGG's reference pathway by orthology. The organism may not use every step.
Class: Environmental Information Processing > Signal transduction

[Interactions and regulation (reference wiring, genes placed by orthology)]
- beta-D-Fructose 2,6-bisphosphate activates PFKP/PFKM/PFKL.
- beta-D-Fructose 2,6-bisphosphate inhibits FBP2/FBP1.
- HNF4A induces expression of G6PC2/G6PC1/G6PC3 and PCK1/PCK2.
- LEP activates LEPR.
- MAP3K7 activates PRKAA2 group (PRKAA2, PRKAA1, PRKAB1, PRKAB2, PRKAG1, PRKAG3, PRKAG2) by phosphorylation.
- PRKAA2 group inhibits ELAVL1.
- PRKAA2 group activates PFKFB1 group (PFKFB1, PFKFB2, PFKFB3, PFKFB4), EEF2K, PPARGC1A, MLYCD and the complex of TSC1 + TSC2 by phosphorylation.
- PRKAA2 group inhibits CRTC2, GYS2/GYS1, LIPE, HMGCR, ACACB, ACACA, MTOR/RPTOR/AKT1S1, TBC1D1 and CFTR by phosphorylation.
- PRKAA2 group indirectly activates CD36.
- PRKAA2 group indirectly inhibits SREBF1.
- CRTC2 induces expression of PCK1/PCK2 and PPARGC1A.
- EEF2K inhibits EEF2.
- ELAVL1 activates CCND1 and CCNA2/CCNA1.
- PPARGC1A changes state to PPARGC1A.
- PPARGC1A induces expression of SLC2A4.
- TBC1D1 inhibits RAB2A group (RAB2A, RAB8A, RAB10, RAB11B, RAB14).
- RAB2A group activates SLC2A4.
- SREBF1 induces expression of FASN, ACACA and SCD5/SCD.
- The complex of TSC1 + TSC2 inhibits RHEB.
- RHEB activates MTOR/RPTOR/AKT1S1.
- MTOR/RPTOR/AKT1S1 activates RPS6KB2/RPS6KB1 and PPARG.
- MTOR/RPTOR/AKT1S1 inhibits EIF4EBP1 and ULK1.
- CREB1 group (CREB1, CREB3, CREB3L4, CREB3L1, CREB3L3, CREB3L2, CREB5) binds CRTC2.
- ADIPOQ activates ADIPOR2/ADIPOR1.
- ADIPOR2/ADIPOR1 indirectly activates Calcium cation.
- Calcium cation activates CAMKK2.
- CAMKK2 activates PRKAA2 group by phosphorylation.
- ADRA1A indirectly activates PRKAA2 group.
- The complex of STRADA/STRADB + CAB39/CAB39L + STK11 activates PRKAA2 group by phosphorylation.
- NAD+ activates SIRT1.
- FOXO1/FOXO3 changes state to FOXO1/FOXO3.
- CIDEA inhibits PRKAA2 group.
- Malonyl-CoA inhibits CPT1A/CPT1B/CPT1C.
- IGF1 activates IGF1R.
- IGF1R activates IRS1 group (IRS1, IRS2, IRS4, 122471292 [IRS3]).
- IRS1 group activates PIK3CD group (PIK3CD, PIK3CA, PIK3CB, PIK3R3, PIK3R2, PIK3R1).
- PIK3CD group activates Phosphatidylinositol-3,4,5-trisphosphate.
- Phosphatidylinositol-3,4,5-trisphosphate activates PDPK1.
- PDPK1 activates AKT1/AKT3/AKT2 by phosphorylation.
- AKT1/AKT3/AKT2 inhibits the complex of TSC1 + TSC2.
- INS activates INSR.
- INSR activates IRS1 group.

[Genes]
- HMGCR (122489870): 3-hydroxy-3-methylglutaryl-Coenzyme A reductase isoform X1 [K00021; EC 1.1.1.34]
- SCD5 (122478722): stearoyl-CoA desaturase 5 isoform X1 [K00507; EC 1.14.19.1]
- SCD (122493138): stearoyl-CoA desaturase [K00507; EC 1.14.19.1]
- FASN (122485977): fatty acid synthase [K00665; EC 2.3.1.85]
- GYS2 (122473922): glycogen [starch] synthase, liver [K00693; EC 2.4.1.11]
- GYS1 (122494844): glycogen [starch] synthase, muscle [K00693; EC 2.4.1.11]
- PFKP (122472248): ATP-dependent 6-phosphofructokinase, platelet type isoform X1 [K00850; EC 2.7.1.11]
- PFKM (122473338): ATP-dependent 6-phosphofructokinase, muscle type isoform X1 [K00850; EC 2.7.1.11]
- PFKL (122491108): ATP-dependent 6-phosphofructokinase, liver type [K00850; EC 2.7.1.11]
- PIK3CD (122482064): phosphatidylinositol 4,5-bisphosphate 3-kinase catalytic subunit delta isoform isoform X1 [K00922; EC 2.7.1.153]
- PIK3CA (122491710): phosphatidylinositol 4,5-bisphosphate 3-kinase catalytic subunit alpha isoform [K00922; EC 2.7.1.153]
- PIK3CB (122491934): LOW QUALITY PROTEIN: phosphatidylinositol 4,5-bisphosphate 3-kinase catalytic subunit beta isoform [K00922; EC 2.7.1.153]
- G6PC2 (122479694): glucose-6-phosphatase 2 [K01084; EC 3.1.3.9]
- G6PC1 (122485629): glucose-6-phosphatase catalytic subunit 1 isoform X1 [K01084; EC 3.1.3.9]
- G6PC3 (122485669): glucose-6-phosphatase 3 isoform X1 [K01084; EC 3.1.3.9]
- PFKFB3 (122473023): 6-phosphofructo-2-kinase/fructose-2, 6-bisphosphatase 3 isoform X1 [K01103; EC 2.7.1.105, 3.1.3.46]
- MLYCD (122494530): malonyl-CoA decarboxylase, mitochondrial [K01578; EC 4.1.1.9]
- PCK1 (122467231): phosphoenolpyruvate carboxykinase, cytosolic [GTP] [K01596; EC 4.1.1.32]
- PCK2 (122468920): phosphoenolpyruvate carboxykinase [GTP], mitochondrial isoform X1 [K01596; EC 4.1.1.32]
- ACACB (122470345): acetyl-CoA carboxylase 2 isoform X1 [K01946; EC 6.4.1.2, 6.3.4.14, 2.1.3.15]
- PIK3R3 (122480440): phosphatidylinositol 3-kinase regulatory subunit gamma [K02649]
- PIK3R2 (122487093): phosphatidylinositol 3-kinase regulatory subunit beta [K02649]
- PIK3R1 (122489641): phosphatidylinositol 3-kinase regulatory subunit alpha isoform X1 [K02649]
- EEF2 (122486704): elongation factor 2 [K03234]
- PPP2R1B (122482942): serine/threonine-protein phosphatase 2A 65 kDa regulatory subunit A beta isoform isoform X1 [K03456]
- PPP2R1A (122494778): serine/threonine-protein phosphatase 2A 65 kDa regulatory subunit A alpha isoform [K03456]
- FBP2 (122474359): fructose-1,6-bisphosphatase isozyme 2 [K03841; EC 3.1.3.11]
- FBP1 (122475277): fructose-1,6-bisphosphatase 1 [K03841; EC 3.1.3.11]
- ADRA1A (122471980): adrenergic receptor alpha-1A [K04135]
- PPP2R2A (122472031): serine/threonine-protein phosphatase 2A 55 kDa regulatory subunit B alpha isoform isoform X1 [K04354]
- PPP2R2C (122479068): protein phosphatase 2, regulatory subunit B, gamma isoform X1 [K04354]
- PPP2R2B (122488685): serine/threonine-protein phosphatase 2A 55 kDa regulatory subunit B beta isoform isoform X1 [K04354]
- PPP2R2D (122493393): serine/threonine-protein phosphatase 2A 55 kDa regulatory subunit B delta isoform [K04354]
- 122470396: LOW QUALITY PROTEIN: serine/threonine-protein phosphatase 2A catalytic subunit alpha isoform-like [K04382; EC 3.1.3.16]
- PPP2CB (122471830): serine/threonine-protein phosphatase 2A catalytic subunit beta isoform [K04382; EC 3.1.3.16]
- PPP2CA (122487407): serine/threonine-protein phosphatase 2A catalytic subunit alpha isoform [K04382; EC 3.1.3.16]
- MAP3K7 (122489770): mitogen-activated protein kinase kinase kinase 7 isoform X1 [K04427; EC 2.7.11.25]
- AKT1 (122469592): RAC-alpha serine/threonine-protein kinase isoform X1 [K04456; EC 2.7.11.1]
- AKT3 (122476061): RAC-gamma serine/threonine-protein kinase isoform X1 [K04456; EC 2.7.11.1]
- AKT2 (122494042): RAC-beta serine/threonine-protein kinase isoform X1 [K04456; EC 2.7.11.1]
- CCND1 (122484101): G1/S-specific cyclin-D1 [K04503]
- INS (122484127): insulin [K04526]
- INSR (122488640): LOW QUALITY PROTEIN: insulin receptor [K04527; EC 2.7.10.1]
- RPS6KB2 (122484054): ribosomal protein S6 kinase beta-2 isoform X1 [K04688; EC 2.7.11.1]
- RPS6KB1 (122485296): ribosomal protein S6 kinase beta-1 isoform X1 [K04688; EC 2.7.11.1]
- CFTR (122488303): cystic fibrosis transmembrane conductance regulator [K05031; EC 5.6.1.6]
- LEPR (122480606): leptin receptor isoform X1 [K05062]
- IGF1R (122468290): insulin-like growth factor 1 receptor [K05087; EC 2.7.10.1]
- LEP (122488215): leptin [K05424]
- IGF1 (122472604): insulin-like growth factor I isoform X1 [K05459]
- CREB1 (122481695): cyclic AMP-responsive element-binding protein 1 isoform X1 [K05870]
- CD36 (122487819): platelet glycoprotein 4 [K06259]
- PDPK1 (122471796): 3-phosphoinositide-dependent protein kinase 1 isoform X1 [K06276; EC 2.7.11.1]
- CCNA2 (122476514): cyclin-A2 [K06627]
- CCNA1 (122481431): cyclin-A1 isoform X1 [K06627]
- IRS2 (122484873): insulin receptor substrate 2 [K07187]
- LIPE (122493988): hormone-sensitive lipase isoform X1 [K07188; EC 3.1.1.79]
- SLC2A4 (122484862): MFS transporter, SP family, solute carrier family 2 (facilitated glucose transporter), member 4 [K07191]
- SREBF1 (122485049): sterol regulatory element-binding protein 1 isoform X1 [K07197]
- PRKAA2 (122480559): LOW QUALITY PROTEIN: 5'-AMP-activated protein kinase catalytic subunit alpha-2 [K07198; EC 2.7.11.31]
- PRKAA1 (122494291): 5'-AMP-activated protein kinase catalytic subunit alpha-1 isoform X1 [K07198; EC 2.7.11.31]
- PRKAB1 (122470293): 5'-AMP-activated protein kinase, regulatory beta subunit [K07199]
- PRKAB2 (122481043): 5'-AMP-activated protein kinase, regulatory beta subunit [K07199]
- PRKAG1 (122472348): 5'-AMP-activated protein kinase, regulatory gamma subunit [K07200]
- PRKAG3 (122481781): 5'-AMP-activated protein kinase, regulatory gamma subunit [K07200]
- PRKAG2 (122488550): 5'-AMP-activated protein kinase, regulatory gamma subunit [K07200]
- FOXO1 (122481792): forkhead box protein O1 [K07201]
- PPARGC1A (122478997): alpha peroxisome proliferator-activated receptor gamma coactivator 1-alpha [K07202]
- MTOR (122479919): serine/threonine-protein kinase mTOR isoform X1 [K07203; EC 2.7.11.1]
- RPTOR (122486172): regulatory-associated protein of mTOR isoform X1 [K07204]
- EIF4EBP1 (122473604): eukaryotic translation initiation factor 4E-binding protein 1 [K07205]
- TSC1 (122474995): hamartin isoform X1 [K07206]
- TSC2 (122471824): tuberin isoform X1 [K07207]
- RHEB (122488549): GTP-binding protein Rheb [K07208]
- HNF4A (122496239): hepatocyte nuclear factor 4-alpha isoform X1 [K07292]
- ADIPOQ (122491627): adiponectin isoform X1 [K07296]
- ADIPOR2 (122473242): adiponectin receptor [K07297]
- ADIPOR1 (122476010): adiponectin receptor [K07297]
- STK11 (122488590): serine/threonine-protein kinase STK11 isoform X1 [K07298; EC 2.7.11.1]
- CAMKK2 (122470201): calcium/calmodulin-dependent protein kinase kinase 2 isoform X1 [K07359; EC 2.7.11.17]
- RAB2A (122495441): ras-related protein Rab-2A isoform X1 [K07877]
- RAB14 (122474530): ras-related protein Rab-14 [K07881]
- RAB8A (122488669): ras-related protein Rab-8A [K07901]
- RAB10 (122497376): ras-related protein Rab-10 [K07903]
- RAB11B (122486815): ras-related protein Rab-11B [K07905]
- STRADA (122485763): STE20-related kinase adapter protein alpha [K08271]
- CAB39 (122481884): calcium binding protein 39 [K08272]
- CAB39L (122482126): calcium binding protein 39 [K08272]
- EEF2K (122471570): eukaryotic elongation factor 2 kinase [K08292; EC 2.7.11.20]
- PPARG (122487517): peroxisome proliferator-activated receptor gamma isoform X1 [K08530]
- CPT1A (122484087): carnitine O-palmitoyltransferase 1, liver isoform [K08765; EC 2.3.1.21]
- CREB5 (122488047): cyclic AMP-responsive element-binding protein 5 isoform X1 [K09047]
- CREB3 (122474966): cyclic AMP-responsive element-binding protein 3 [K09048]
- CREB3L4 (122476151): cyclic AMP-responsive element-binding protein 3-like protein 4 isoform X1 [K09048]
- CREB3L1 (122483751): cyclic AMP-responsive element-binding protein 3-like protein 1 [K09048]
- CREB3L3 (122486712): cyclic AMP-responsive element-binding protein 3-like protein 3 isoform X1 [K09048]
- CREB3L2 (122488369): cyclic AMP-responsive element-binding protein 3-like protein 2 isoform X1 [K09048]
- FOXO3 (122489838): forkhead box protein O3 [K09408]
- ACACA (122485265): acetyl-CoA carboxylase 1 isoform X1 [K11262; EC 6.4.1.2, 6.3.4.14, 2.1.3.15]
- SIRT1 (122492811): NAD-dependent protein deacetylase sirtuin-1 isoform X1 [K11411; EC 2.3.1.286]
- PPP2R3C (122469001): serine/threonine-protein phosphatase 2A regulatory subunit B'' subunit gamma isoform X1 [K11583]
- PPP2R3B (122477430): serine/threonine-protein phosphatase 2A regulatory subunit B'' subunit beta isoform X1 [K11583]
- PPP2R3A (122491961): serine/threonine-protein phosphatase 2A regulatory subunit B'' subunit alpha isoform X1 [K11583]
- PPP2R5E (122469195): serine/threonine-protein phosphatase 2A 56 kDa regulatory subunit epsilon isoform isoform X1 [K11584]
- PPP2R5C (122469554): LOW QUALITY PROTEIN: serine/threonine-protein phosphatase 2A 56 kDa regulatory subunit gamma isoform [K11584]
- PPP2R5A (122476102): serine/threonine-protein phosphatase 2A 56 kDa regulatory subunit alpha isoform [K11584]
- PPP2R5B (122483982): serine/threonine-protein phosphatase 2A 56 kDa regulatory subunit beta isoform isoform X1 [K11584]
- PPP2R5D (122489533): serine/threonine-protein phosphatase 2A 56 kDa regulatory subunit delta isoform [K11584]
- ELAVL1 (122486824): ELAV-like protein 1 [K13088]
- IRS1 (122481851): insulin receptor substrate 1 [K16172]
- AKT1S1 (122493845): proline-rich AKT1 substrate 1 isoform X1 [K16184]
- CRTC2 (122475713): CREB-regulated transcription coactivator 2 [K16333]
- 122471292: insulin receptor substrate 3 [K17445]
- IRS4 (122477260): insulin receptor substrate 4 [K17446]
- STRADB (122481644): STE20-related kinase adapter protein beta [K17532]
- TBC1D1 (122478955): LOW QUALITY PROTEIN: TBC1 domain family member 1 [K18341]
- PFKFB1 (122477922): 6-phosphofructo-2-kinase/fructose-2, 6-bisphosphatase 1 isoform X1 [K19028; EC 2.7.1.105, 3.1.3.46]
- PFKFB2 (122476191): 6-phosphofructo-2-kinase/fructose-2, 6-bisphosphatase 2 isoform X1 [K19029; EC 2.7.1.105, 3.1.3.46]
- PFKFB4 (122487232): 6-phosphofructo-2-kinase/fructose-2, 6-bisphosphatase 4 isoform X1 [K19030; EC 2.7.1.105, 3.1.3.46]
- CPT1B (122473006): carnitine O-palmitoyltransferase 1, muscle isoform isoform X1 [K19523; EC 2.3.1.21]
- CPT1C (122493850): carnitine O-palmitoyltransferase 1, brain isoform isoform X1 [K19524; EC 2.3.1.21]
- ULK1 (122470101): serine/threonine-protein kinase ULK1 isoform X1 [K21357; EC 2.7.11.1]
- CIDEA (122470540): cell death activator CIDE-A [K25893]
